One subsystem of Gut microbiome atlas model msp_1076, a genome-scale metabolic model of unclassified Bilophila (metagenomic species pangenome msp_1076): 3 reactions.
The model file names no subsystems; reactions are grouped by the subsystem or pathway that their identifiers have in BiGG, VMH, KEGG or MetaCyc, so a group may be only a fragment of its pathway.

1. D-Glucosyl-N-acylsphingosine glucohydrolase, EC 3.2.1.45
   H2O + Glucocerebroside -> D-Glucose + Ceramide  (cytosol)

2. Acylneuraminyl hydrolase, EC 3.2.1.18
   H2O + GM4 -> Neu5Ac + Cerebroside  (cytosol)

3. Sulfatide sulfohydrolase, EC 3.1.6.1, 3.1.6.8
   H2O + Sulfatide -> Sulfate + H+ + Cerebroside  (cytosol)

Subsystem: Sphingolipid metabolism